EMBL GEMs Amycolatopsis australiensis DSM 44671: Transport
Organism: Amycolatopsis australiensis DSM 44671
92 reactions and 91 genes.
The model file names no subsystems; reactions are grouped by the subsystem or pathway that their identifiers have in BiGG, VMH, KEGG or MetaCyc, so a group may be only a fragment of its pathway.

reaction | equation | compartment | EC | gene rule | PMID
2HXMPt6: 2  hydroxymethyl phenol transport inout via proton symport | H+ [extracellular space] + 2 Hydroxymethyl phenol [extracellular space] <-> H+ [cytosol] + 2 Hydroxymethyl phenol [cytosol] | several | - | - | -
2PGLYCt6: 2 Phosphoglycolate transport inout via proton symport | H+ [extracellular space] + 2-Phosphoglycolate [extracellular space] <-> 2-Phosphoglycolate [cytosol] + H+ [cytosol] | several | - | - | -
ABTt_1: L arabinitol transport via passive diffusion | L Arabinitol [extracellular space] <-> L Arabinitol [cytosol] | several | - | - | -
ACYSBMNt | Acetyl-cystine-bimane [cytosol] <-> Acetyl-cystine-bimane [extracellular space] | several | - | - | -
ADNt2: Adenosine transport in via proton symport | Adenosine [extracellular space] + H+ [extracellular space] -> Adenosine [cytosol] + H+ [cytosol] | several | - | WP_072475488.1 | -
ARBabc: L-arabinose transport via ABC system | ATP [cytosol] + H2O [cytosol] + L-Arabinose [extracellular space] -> ADP [cytosol] + L-Arabinose [cytosol] + H+ [cytosol] + Phosphate [cytosol] | several | 3.6.3.17 | WP_084742864.1 or (WP_072476119.1 and WP_072478584.1 and WP_072478589.1) or (WP_072481062.1 and WP_072481339.1 and WP_072481340.1) | -
ARBt2r: L-arabinose transport via proton symport | L-Arabinose [extracellular space] + H+ [extracellular space] <-> L-Arabinose [cytosol] + H+ [cytosol] | several | - | WP_072475364.1 or WP_084743013.1 | -
ARBTpts: Arbutin transport via PEPPyr PTS | Phosphoenolpyruvate [cytosol] + Arbutin [extracellular space] -> Arbutin 6-phosphate [cytosol] + Pyruvate [cytosol] | several | - | - | -
ASNt2r: L asparagine reversible transport via proton symport | L-Asparagine [extracellular space] + H+ [extracellular space] <-> L-Asparagine [cytosol] + H+ [cytosol] | several | - | WP_072480820.1 | -
ASPt2r: L aspartate reversible transport via proton symport | L-Aspartate [extracellular space] + H+ [extracellular space] <-> L-Aspartate [cytosol] + H+ [cytosol] | several | - | WP_072474562.1 | -
BMNt | Bimane [cytosol] <-> Bimane [extracellular space] | several | - | - | -
BUTSabc: Butanesulfonate transport via ABC system | ATP [cytosol] + H2O [cytosol] + Butanesulfonate [extracellular space] -> ADP [cytosol] + H+ [cytosol] + Phosphate [cytosol] + Butanesulfonate [cytosol] | several | - | - | -
CAt4: Calcium transport inout via proton antiporter | Calcium [cytosol] + H+ [extracellular space] <-> H+ [cytosol] + Calcium [extracellular space] | several | - | WP_072479055.1 | -
CD2abc1: Cadmium transport out via ABC system | ATP [cytosol] + Cadmium [cytosol] + H2O [cytosol] -> ADP [cytosol] + H+ [cytosol] + Phosphate [cytosol] + Cadmium [extracellular space] | several | 3.6.3.46 | WP_084743073.1 | -
CELLBpts_1: Cellobiose transport via PEP:Pyr PTS | Phosphoenolpyruvate [cytosol] + Cellobiose [extracellular space] -> Pyruvate [periplasm] + 6pgg c [cytosol] | several | - | - | -
CHLabc: Choline transport via ABC system | ATP [cytosol] + H2O [cytosol] + Choline [extracellular space] -> ADP [cytosol] + Choline [cytosol] + H+ [cytosol] + Phosphate [cytosol] | several | - | WP_072476504.1 and WP_072476505.1 and WP_072476506.1 and WP_072476507.1 | -
CITt15: Citrate transport in via Zn complex | Citrate [extracellular space] + H+ [extracellular space] + Zinc [extracellular space] -> Citrate [cytosol] + H+ [cytosol] + Zinc [cytosol] | several | - | - | -
CLt3r_2: Chloride transport via proton antiport (2:1) (periplasm) | H+ [cytosol] + 2 Chloride [extracellular space] <-> 2 Chloride [cytosol] + H+ [extracellular space] | several | - | - | -
COBALTt5: Cobalt (Co+2) transport via diffusion (extracellular to cytoplasm) | Co2+ [cytosol] <-> Co2+ [extracellular space] | several | - | WP_072481685.1 | -
CRNabc: L-carnitine transport via ABC system | ATP [cytosol] + H2O [cytosol] + L-Carnitine [extracellular space] -> ADP [cytosol] + L-Carnitine [cytosol] + H+ [cytosol] + Phosphate [cytosol] | several | - | WP_072476504.1 and WP_072476505.1 and WP_072476506.1 and WP_072476507.1 | -
CSNt2: Cytosine transport in via proton symport | Cytosine [extracellular space] + H+ [extracellular space] -> Cytosine [cytosol] + H+ [cytosol] | several | - | WP_072475488.1 or WP_072475644.1 or WP_072479984.1 | -
DIPEPabc15: Dipeptide transport via ABC system  cgly | ATP [cytosol] + H2O [cytosol] + Cys-Gly [extracellular space] -> ADP [cytosol] + Cys-Gly [cytosol] + H+ [cytosol] + Phosphate [cytosol] | several | - | WP_072476332.1 and WP_072476333.1 and WP_072476334.1 and WP_072476335.1 | -
ETHSabc: Ethanesulfonate transport via ABC system | ATP [cytosol] + H2O [cytosol] + Ethanesulfonate [extracellular space] -> ADP [cytosol] + H+ [cytosol] + Phosphate [cytosol] + Ethanesulfonate [cytosol] | several | - | - | -
FE2abc: Iron (II) transport via ABC system | ATP [cytosol] + H2O [cytosol] + Fe2+ [extracellular space] -> ADP [cytosol] + Fe2+ [cytosol] + H+ [cytosol] + Phosphate [cytosol] | several | - | WP_072477442.1 or (WP_072475006.1 and WP_072481497.1) | -
FE3abc: Iron (III) transport via ABC system | ATP [cytosol] + H2O [cytosol] + Fe3+ [extracellular space] -> ADP [cytosol] + Fe3+ [cytosol] + H+ [cytosol] + Phosphate [cytosol] | several | 3.6.3.30 | WP_072475006.1 and WP_072481497.1 | -
FE3t: Ferric iron uptake, plasma membrane | Fe3+ [extracellular space] -> Fe3+ [cytosol] | several | - | WP_072476322.1 and WP_072476323.1 and WP_072481903.1 | -
FOLt: Folate transport via proton simport | H+ [extracellular space] + Folate [extracellular space] <-> H+ [cytosol] + Folate [cytosol] | several | - | - | -
FRUpts: D-fructose transport via PEP:Pyr PTS | Phosphoenolpyruvate [cytosol] + D-Fructose [extracellular space] -> D-Fructose 1-phosphate [cytosol] + Pyruvate [cytosol] | several | - | WP_072479106.1 or WP_072479107.1 or (WP_072479103.1 and WP_072479107.1) | -
FUMt2r: Fumarate reversible transport via symport | Fumarate [extracellular space] + H+ [extracellular space] <-> Fumarate [cytosol] + H+ [cytosol] | several | - | WP_072480111.1 | -
GALCTNt2r: D-galactonate transport via proton symport, reversible | D-Galactonate [extracellular space] + H+ [extracellular space] <-> D-Galactonate [cytosol] + H+ [cytosol] | several | - | WP_072478968.1 | -
GALt2: D galactose transport in via proton symport | D-Galactose [extracellular space] + H+ [extracellular space] -> D-Galactose [cytosol] + H+ [cytosol] | several | - | WP_084743013.1 | -
GALURt2r: D-galacturonate transport via proton symport, reversible | D-Galacturonate [extracellular space] + H+ [extracellular space] <-> D-Galacturonate [cytosol] + H+ [cytosol] | several | - | WP_072476618.1 or WP_072478968.1 | -
GLCabc: D-glucose transport via ABC system | ATP [cytosol] + H2O [cytosol] + D-Glucose [extracellular space] -> ADP [cytosol] + D-Glucose [cytosol] + H+ [cytosol] + Phosphate [cytosol] | several | 3.6.3.17 | WP_072481693.1 and WP_072481694.1 and WP_072481695.1 | -
GLCNt2ir: D gluconate transport via proton symport | H+ [extracellular space] + D Gluconate [extracellular space] -> H+ [cytosol] + D Gluconate [cytosol] | several | - | WP_072480104.1 | -
GLCNt2r: D-gluconate transport via proton symport, reversible | D-Gluconate [extracellular space] + H+ [extracellular space] <-> D-Gluconate [cytosol] + H+ [cytosol] | several | - | WP_072480104.1 | -
GLCURt2r: D-glucuronate transport via proton symport, reversible | D-Glucuronate [extracellular space] + H+ [extracellular space] <-> D-Glucuronate [cytosol] + H+ [cytosol] | several | - | WP_072476618.1 or WP_072478968.1 | -
GLNabc: L-glutamine transport via ABC system | ATP [cytosol] + H2O [cytosol] + L-Glutamine [extracellular space] -> ADP [cytosol] + L-Glutamine [cytosol] + H+ [cytosol] + Phosphate [cytosol] | several | 3.6.3.21 | WP_072480638.1 and WP_072480641.1 and WP_072481352.1 and WP_072481773.1 | -
GLUabc: L-glutamate transport via ABC system | ATP [cytosol] + H2O [cytosol] + L-Glutamate [extracellular space] -> ADP [cytosol] + L-Glutamate [cytosol] + H+ [cytosol] + Phosphate [cytosol] | several | 3.6.3.21 | WP_072475453.1 and WP_072480638.1 | -
GLUt2r: L glutamate transport via proton symport  reversible | L-Glutamate [extracellular space] + H+ [extracellular space] <-> L-Glutamate [cytosol] + H+ [cytosol] | several | - | WP_072474562.1 | -
GLUCAN2abc: Glucan transport via ATP transporter | ATP [cytosol] + H2O [cytosol] + Beta-1,3/1,4-glucan (Barley, n=6, Glc beta1->3,4 Glc) [extracellular space] -> ADP [cytosol] + H+ [cytosol] + Phosphate [cytosol] + Beta-1,3/1,4-glucan (Barley, n=6, Glc beta1->3,4 Glc) [cytosol] | several | - | - | -
GLUCANabc: Glucan transport via ATP transporter | ATP [cytosol] + H2O [cytosol] + Beta-1,3/1,4-glucan (Barley, n=4, Glc beta1->3,4 Glc) [extracellular space] -> ADP [cytosol] + H+ [cytosol] + Phosphate [cytosol] + Beta-1,3/1,4-glucan (Barley, n=4, Glc beta1->3,4 Glc) [cytosol] | several | - | - | -
GLUt4: Na+/glutamate symport | L-Glutamate [extracellular space] + Sodium [extracellular space] -> L-Glutamate [cytosol] + Sodium [cytosol] | several | - | WP_072474562.1 | -
GLYBabc: Glycine betaine transport via ABC system | ATP [cytosol] + H2O [cytosol] + Glycine betaine [extracellular space] -> ADP [cytosol] + Glycine betaine [cytosol] + H+ [cytosol] + Phosphate [cytosol] | several | - | WP_072476504.1 and WP_072476505.1 and WP_072476506.1 and WP_072476507.1 | -
GLYBt2r: Glycine betaine transport via proton symport, reversible | Glycine betaine [extracellular space] + H+ [extracellular space] <-> Glycine betaine [cytosol] + H+ [cytosol] | several | - | - | -
GLYC3Pabc: Sn-Glycerol 3-phosphate transport via ABC system | ATP [cytosol] + H2O [cytosol] + Glycerol 3-phosphate [extracellular space] -> ADP [cytosol] + Glycerol 3-phosphate [cytosol] + H+ [cytosol] + Phosphate [cytosol] | several | 3.6.3.20 | WP_072476119.1 and WP_072477187.1 and WP_072482008.1 | -
GLYCt1: Glycerol transport via uniport (facilitated diffusion) | Glycerol [extracellular space] -> Glycerol [cytosol] | several | - | WP_072481731.1 | -
HDCAt2pp: Hexadecanoate transport via proton symport | H+ [periplasm] + Hexadecanoate (n-C16:0) [periplasm] -> H+ [cytosol] + Hexadecanoate (n-C16:0) [cytosol] | several | - | WP_072482492.1 | -
HEXSabc: Hexanesulfonate transport via ABC system | ATP [cytosol] + H2O [cytosol] + Hexanesulfonate [extracellular space] -> ADP [cytosol] + H+ [cytosol] + Phosphate [cytosol] + Hexanesulfonate [cytosol] | several | - | - | -
HPACt2r: Ydroxyphenylacetate transport in via proton symporter | H+ [extracellular space] + 4-Hydroxyphenylacetate [extracellular space] <-> H+ [cytosol] + 4-Hydroxyphenylacetate [cytosol] | several | - | WP_072478232.1 | -
HQNt6: Hydroquinone transport inout via proton symport | H+ [extracellular space] + Hydroquinone [extracellular space] <-> H+ [cytosol] + Hydroquinone [cytosol] | several | - | - | -
INSt2: Inosine transport in via proton symport | H+ [extracellular space] + Inosine [extracellular space] -> H+ [cytosol] + Inosine [cytosol] | several | - | WP_072475488.1 | -
INSTt2: Inositol transport in via proton symport | H+ [extracellular space] + Myo-Inositol [extracellular space] <-> H+ [cytosol] + Myo-Inositol [cytosol] | several | - | WP_072478677.1 | -
ISTNTabc: Isethionate transport via ABC system | ATP [cytosol] + H2O [cytosol] + Isethionate [extracellular space] -> ADP [cytosol] + H+ [cytosol] + Phosphate [cytosol] + Isethionate [cytosol] | several | - | - | -
LCTSabc: Lactose transport via ABC system (import) | ATP [cytosol] + H2O [cytosol] + Lactose [extracellular space] -> ADP [cytosol] + H+ [cytosol] + Lactose [cytosol] + Phosphate [cytosol] | several | - | WP_072479150.1 and WP_072479151.1 and WP_072479152.1 | -
LEUabc: L-leucine transport via ABC system | ATP [cytosol] + H2O [cytosol] + L-Leucine [extracellular space] -> ADP [cytosol] + H+ [cytosol] + L-Leucine [cytosol] + Phosphate [cytosol] | several | - | WP_072480167.1 and WP_072480168.1 and WP_072480169.1 and WP_072480170.1 and WP_072481447.1 | -
L_LACt3: L LACt3 | L-Lactate [cytosol] + H+ [extracellular space] -> H+ [cytosol] + L-Lactate [extracellular space] | several | - | WP_072480014.1 | -
LMN2abc: Laminoribiose transport via ABC-transporter | ATP [cytosol] + H2O [cytosol] + Laminaribiose [extracellular space] -> ADP [cytosol] + H+ [cytosol] + Phosphate [cytosol] + Laminaribiose [cytosol] | several | - | - | -
LYSt3r: L lysine transport out via proton antiport reversible | L-Lysine [cytosol] + H+ [extracellular space] -> H+ [cytosol] + L-Lysine [extracellular space] | several | - | WP_072476508.1 | -
MAL_Dt2: D malate transport in via proton symport | H+ [extracellular space] + D-Malate [extracellular space] -> H+ [cytosol] + D-Malate [cytosol] | several | - | - | -
MALt2r: L malate reversible transport via proton symport | H+ [extracellular space] + L-Malate [extracellular space] <-> H+ [cytosol] + L-Malate [cytosol] | several | - | WP_072480111.1 | -
MALTabc: Maltose transport via ABC system | ATP [cytosol] + H2O [cytosol] + Maltose [extracellular space] -> ADP [cytosol] + H+ [cytosol] + Maltose [cytosol] + Phosphate [cytosol] | several | 3.6.3.19 | WP_072481693.1 and WP_072481694.1 and WP_072481695.1 | -
MALTHPabc | ATP [cytosol] + H2O [cytosol] + Maltoheptaose [extracellular space] -> ADP [cytosol] + H+ [cytosol] + Maltoheptaose [cytosol] + Phosphate [cytosol] | several | - | WP_072481693.1 and WP_072481694.1 and WP_072481695.1 | -
MANTTRabc: Mannotetraose transport via ABC transporter | ATP [cytosol] + H2O [cytosol] + Mannotetraose [extracellular space] -> ADP [cytosol] + H+ [cytosol] + Phosphate [cytosol] + Mannotetraose [cytosol] | several | - | - | -
MGt5: Magnesium transport in/out via permease (no H+) | Magnesium [extracellular space] -> Magnesium [cytosol] | several | - | WP_072481685.1 or WP_072481703.1 or WP_084743009.1 | -
MNt2: Manganese transport in via proton symport | H+ [extracellular space] + Mn2+ [extracellular space] -> H+ [cytosol] + Mn2+ [cytosol] | several | - | WP_072477792.1 | -
NIabc: Nickel transport via ABC system | ATP [cytosol] + H2O [cytosol] + Nickel [extracellular space] -> ADP [cytosol] + H+ [cytosol] + Nickel [cytosol] + Phosphate [cytosol] | several | 3.6.3.24 | WP_072475783.1 | -
OAO5t3pp: O-antigen unit (O5) translocase | H+ [periplasm] + Undecaprenyl diphosphate galactose-rhamnose-mannose-abequose-acetyl [cytosol] -> H+ [cytosol] + Undecaprenyl diphosphate galactose-rhamnose-mannose-abequose-acetyl [periplasm] | several | - | - | -
OAO5t3ex: O-antigen unit (O5) translocase | Undecaprenyl diphosphate galactose-rhamnose-mannose-abequose-acetyl [periplasm] -> Undecaprenyl diphosphate galactose-rhamnose-mannose-abequose-acetyl [extracellular space] | several | - | - | -
PDIMAT: Pdima translocase | Phthiocerol dimycocerosate A (Mtb) [cytosol] -> Phthiocerol dimycocerosate A (Mtb) [extracellular space] | several | - | - | -
PIabc: Phosphate transport via ABC system | ATP [cytosol] + H2O [cytosol] + Phosphate [extracellular space] -> ADP [cytosol] + H+ [cytosol] + 2 Phosphate [cytosol] | several | 3.6.3.27 | WP_072475635.1 | -
PROabc: L-proline transport via ABC system | ATP [cytosol] + H2O [cytosol] + L-Proline [extracellular space] -> ADP [cytosol] + H+ [cytosol] + Phosphate [cytosol] + L-Proline [cytosol] | several | - | WP_072476504.1 and WP_072476505.1 and WP_072476506.1 and WP_072476507.1 | -
RAFFINt2: Raffinose transport in via proton symport | H+ [extracellular space] + Raffinose [extracellular space] -> H+ [cytosol] + Raffinose [cytosol] | several | - | - | -
RIBabc: D-ribose transport via ABC system | ATP [cytosol] + H2O [cytosol] + D-Ribose [extracellular space] -> ADP [cytosol] + H+ [cytosol] + Phosphate [cytosol] + D-Ribose [cytosol] | several | 3.6.3.17 | (WP_072481693.1 and WP_072481694.1 and WP_072481695.1) or (WP_072479177.1 and WP_072479178.1 and WP_072479179.1 and WP_072479180.1) | -
SKMt2 | H+ [extracellular space] + Shikimate [extracellular space] <-> H+ [cytosol] + Shikimate [cytosol] | several | - | WP_072478395.1 | -
St: Sulfur diffusion | Sulfur [extracellular space] <-> Sulfur [cytosol] | several | - | none (spontaneous) | -
SULAabc: Sulfoacetate transport via ABC system | ATP [cytosol] + H2O [cytosol] + Sulfoacetate [extracellular space] -> ADP [cytosol] + H+ [cytosol] + Phosphate [cytosol] + Sulfoacetate [cytosol] | several | - | - | -
TARTRt7: Tartrate/succinate antiporter | Succinate [cytosol] + L-tartrate [extracellular space] <-> L-tartrate [cytosol] + Succinate [extracellular space] | several | - | - | -
THRt2r: L threonine reversible transport via proton symport | H+ [extracellular space] + L-Threonine [extracellular space] <-> H+ [cytosol] + L-Threonine [cytosol] | several | - | WP_072475891.1 | -
TREabc: Trehalose  transport via ABC system | ATP [cytosol] + H2O [cytosol] + Trehalose [extracellular space] -> ADP [cytosol] + H+ [cytosol] + Phosphate [cytosol] + Trehalose [cytosol] | several | - | WP_072481693.1 and WP_072481694.1 and WP_072481695.1 | -
URAt2: Uracil transport in via proton symport | H+ [extracellular space] + Uracil [extracellular space] -> H+ [cytosol] + Uracil [cytosol] | several | - | WP_072477492.1 or WP_072480066.1 | -
URATEt_1: Urate permease | H+ [extracellular space] + Urate [extracellular space] <-> H+ [cytosol] + Urate [cytosol] | several | - | WP_072474981.1 | -
XANt2: Xanthine transport in via proton symport | H+ [extracellular space] + Xanthine [extracellular space] -> H+ [cytosol] + Xanthine [cytosol] | several | - | WP_072474981.1 | -
XYL3abc: Xylotriose ABC transport | ATP [cytosol] + H2O [cytosol] + Xylotriose [extracellular space] -> ADP [cytosol] + H+ [cytosol] + Phosphate [cytosol] + Xylotriose [cytosol] | several | - | - | -
XYLabc: D-xylose transport via ABC system | ATP [cytosol] + H2O [cytosol] + D-Xylose [extracellular space] -> ADP [cytosol] + H+ [cytosol] + Phosphate [cytosol] + D-Xylose [cytosol] | several | - | (WP_072479038.1 and WP_072481024.1 and WP_072481277.1) or (WP_072479171.1 and WP_072479172.1 and WP_072479173.1) or (WP_072481693.1 and WP_072481694.1 and WP_072481695.1) | -
XYLANabc: Oligo-xylan ABC transport | ATP [cytosol] + H2O [cytosol] + Xylan (4 backbone units, 1 glcur side chain) [extracellular space] -> ADP [cytosol] + H+ [cytosol] + Phosphate [cytosol] + Xylan (4 backbone units, 1 glcur side chain) [cytosol] | several | - | - | -
XYLBabc: Xylobiose ABC transport | ATP [cytosol] + H2O [cytosol] + Xylobiose [extracellular space] -> ADP [cytosol] + H+ [cytosol] + Phosphate [cytosol] + Xylobiose [cytosol] | several | - | - | -
XYLt2: D-xylose transport in via proton symport | H+ [extracellular space] + D-Xylose [extracellular space] -> H+ [cytosol] + D-Xylose [cytosol] | several | - | WP_072478596.1 or WP_084743013.1 | -
Cuabc: Copper transport via ABC system | ATP [cytosol] + H2O [cytosol] + Cu2+ [extracellular space] -> ADP [cytosol] + Cu2+ [cytosol] + H+ [cytosol] + Phosphate [cytosol] | several | 3.6.3.4 | WP_072476354.1 | -
Cut1: Copper export via ATPase | ATP [cytosol] + Cu2+ [cytosol] + H2O [cytosol] -> ADP [cytosol] + H+ [cytosol] + Phosphate [cytosol] + Cu2+ [extracellular space] | several | 3.6.3.4 | WP_072476354.1 or WP_072477202.1 or WP_072477208.1 | -
Kabc: Potassium ABC transporter | ATP [cytosol] + H2O [cytosol] + Potassium [extracellular space] -> ADP [cytosol] + H+ [cytosol] + Potassium [cytosol] + Phosphate [cytosol] | several | 3.6.3.12 | WP_072481012.1 and WP_072481013.1 and WP_072482423.1 | -
NAKtr | Potassium [cytosol] + Sodium [extracellular space] -> Sodium [cytosol] + Potassium [extracellular space] | several | - | WP_072480056.1 | -
Kt1: Potassium transport via uniport (facilitated diffusion) | Potassium [extracellular space] -> Potassium [cytosol] | several | - | WP_072481652.1 | -

Genes: WP_072475488.1, WP_084742864.1, WP_072476119.1, WP_072478584.1, WP_072478589.1, WP_072481062.1, WP_072481339.1, WP_072481340.1, WP_072475364.1, WP_084743013.1, WP_072480820.1, WP_072474562.1, WP_072479055.1, WP_084743073.1, WP_072476504.1, WP_072476505.1, WP_072476506.1, WP_072476507.1, WP_072481685.1, WP_072475644.1, WP_072479984.1, WP_072476354.1, WP_072477202.1, WP_072477208.1, WP_072476332.1, WP_072476333.1, WP_072476334.1, WP_072476335.1, WP_072477442.1, WP_072475006.1, WP_072481497.1, WP_072476322.1, WP_072476323.1, WP_072481903.1, WP_072479106.1, WP_072479107.1, WP_072479103.1, WP_072480111.1, WP_072478968.1, WP_072476618.1, WP_072481693.1, WP_072481694.1, WP_072481695.1, WP_072480104.1, WP_072480638.1, WP_072480641.1, WP_072481352.1, WP_072481773.1, WP_072475453.1, WP_072477187.1, WP_072482008.1, WP_072481731.1, WP_072482492.1, WP_072478232.1, WP_072478677.1, WP_072481012.1, WP_072481013.1, WP_072482423.1, WP_072481652.1, WP_072479150.1, WP_072479151.1, WP_072479152.1, WP_072480167.1, WP_072480168.1, WP_072480169.1, WP_072480170.1, WP_072481447.1, WP_072480014.1, WP_072476508.1, WP_072481703.1, WP_084743009.1, WP_072477792.1, WP_072480056.1, WP_072475783.1, WP_072475635.1, WP_072479177.1, WP_072479178.1, WP_072479179.1, WP_072479180.1, WP_072478395.1, WP_072475891.1, WP_072477492.1, WP_072480066.1, WP_072474981.1, WP_072479038.1, WP_072481024.1, WP_072481277.1, WP_072479171.1, WP_072479172.1, WP_072479173.1, WP_072478596.1